Organism: Candidatus Neoehrlichia procyonis str. RAC413. Proteins placed by automatic annotation (unreviewed entries).

Sub-pathway: (S)-dihydroorotate from bicarbonate
Step 1 of 3: carbamoyl-phosphate synthase (glutamine-hydrolyzing) (EC 6.3.5.5); glutaminase (EC 3.5.1.2). Genes: carA (NLO413_0345, A0A0F3NLM6)
  hydrogencarbonate + L-glutamine + 2 ATP + H2O = carbamoyl phosphate + L-glutamate + 2 ADP + phosphate + 2 H(+) [RHEA:18633]
  L-glutamine + H2O = L-glutamate + NH4(+) [RHEA:15889]
Step 1 of 3: carbamoyl-phosphate synthase (glutamine-hydrolyzing) (EC 6.3.5.5); carbamoyl-phosphate synthase (ammonia) (EC 6.3.4.16). Genes: carB (NLO413_0463, A0A0F3NN31)
  hydrogencarbonate + L-glutamine + 2 ATP + H2O = carbamoyl phosphate + L-glutamate + 2 ADP + phosphate + 2 H(+) [RHEA:18633]
  hydrogencarbonate + NH4(+) + 2 ATP = carbamoyl phosphate + 2 ADP + phosphate + 2 H(+) [RHEA:18029]
Step 2 of 3: aspartate carbamoyltransferase (EC 2.1.3.2). Genes: pyrB (NLO413_0190, A0A0F3NLB1)
  carbamoyl phosphate + L-aspartate = N-carbamoyl-L-aspartate + phosphate + H(+) [RHEA:20013]
Step 3 of 3: dihydroorotase (EC 3.5.2.3). Genes: pyrC (NLO413_0468, A0A0F3NN36)
  (S)-dihydroorotate + H2O = N-carbamoyl-L-aspartate + H(+) [RHEA:24296]

Sub-pathway: orotate from (S)-dihydroorotate (quinone route)
Step 1 of 1: dihydroorotate dehydrogenase (quinone) (EC 1.3.5.2). Genes: pyrD (NLO413_0973, A0A0F3NNH4)
  (S)-dihydroorotate + a quinone = orotate + a quinol [RHEA:30187]

Sub-pathway: UMP from orotate
Step 1 of 2: orotate phosphoribosyltransferase (EC 2.4.2.10). Genes: pyrE (NLO413_0824, A0A0F3NP02)
  orotidine 5'-phosphate + diphosphate = orotate + 5-phospho-alpha-D-ribose 1-diphosphate [RHEA:10380]
Step 2 of 2: orotidine-5'-phosphate decarboxylase (EC 4.1.1.23). Genes: pyrF (NLO413_0056, A0A0F3NKY9)
  orotidine 5'-phosphate + H(+) = UMP + CO2 [RHEA:11596]

Pathway: UMP biosynthesis via de novo pathway (pyrimidine metabolism) in Candidatus Neoehrlichia procyonis str. RAC413.
